Chlorogloeopsis fritschii PCC 9212

Carbohydrate-active enzymes of this genome, by CAZy family (locus or protein name [GenBank protein]).
Taxonomy ID: 184925
Lineage: cellular organisms; Bacteria; Bacillati; Cyanobacteriota/Melainabacteria group; Cyanobacteriota; Cyanophyceae; Nostocales; Chlorogloeopsidaceae; Chlorogloeopsis; Chlorogloeopsis fritschii
Glycoside Hydrolases (GH) in 57 proteins; GlycosylTransferases (GT) in 173 proteins; Carbohydrate Esterases (CE) in 6 proteins; Carbohydrate-Binding Modules (CBM) in 12 proteins

GH1 (4): ACF3DV_27330 [XIA45319.1]; ACF3DV_01075 [XIA46537.1]; ACF3DV_31230 [XIA46040.1]; ACF3DV_19370 [XIA43881.1]
GH2 (1): ACF3DV_19350 [XIA43877.1]
GH3 (1): ACF3DV_22210 [XIA44395.1]
GH5 (2): ACF3DV_30540 [XIA45911.1]; ACF3DV_13540 (fragment) [XIA48799.1]
GH10 (2): ACF3DV_20020 [XIA43998.1]; ACF3DV_18385 [XIA43695.1]
GH13 (6): ACF3DV_17160 [XIA43470.1]; ACF3DV_30395 [XIA45884.1]; ACF3DV_03070 (TreY) [XIA46911.1]; ACF3DV_11915 [XIA48504.1]; ACF3DV_22620 (fragment) [XIA44474.1]; ACF3DV_03050 (TreS) [XIA46907.1]
GH13+CBM20 (1): ACF3DV_10295 [XIA49339.1]
GH15 (1): ACF3DV_14865 [XIA49049.1]
GH23 (1): ACF3DV_07385 [XIA47692.1]
GH31 (3): ACF3DV_15285 [XIA49129.1]; ACF3DV_03125 [XIA46922.1]; ACF3DV_26390 [XIA45157.1]
GH36 (1): ACF3DV_14570 [XIA48992.1]
GH38 (1): ACF3DV_21025 [XIA44180.1]
GH39 (1): ACF3DV_31790 [XIA46140.1]
GH43 (1): ACF3DV_03585 [XIA47009.1]
GH57 (3): ACF3DV_19515 [XIA43909.1]; ACF3DV_04955 [XIA47257.1]; ACF3DV_13145 [XIA48727.1]
GH65 (2): ACF3DV_21095 (PgmB) [XIA49442.1]; ACF3DV_26235 [XIA45129.1]
GH77 (2): ACF3DV_09055 (MalQ) [XIA47991.1]; ACF3DV_03045 (MalQ) [XIA46906.1]
GH100 (2): ACF3DV_27890 [XIA45429.1]; ACF3DV_09920 [XIA48153.1]
GH102 (2): ACF3DV_32605 [XIA49543.1]; ACF3DV_10785 [XIA49344.1]
GH104 (1): ACF3DV_13330 [XIA48761.1]
GH116 (1): ACF3DV_03820 [XIA47052.1]
GH133 (1): ACF3DV_13455 [XIA48782.1]
GH140 (1): ACF3DV_27705 [XIA45393.1]
GH176 (2): ACF3DV_26165 [XIA45116.1]; ACF3DV_23925 [XIA44709.1]
GHnc (7): ACF3DV_29070 [XIA45641.1]; ACF3DV_11910 [XIA48503.1]; ACF3DV_27885 [XIA45428.1]; ACF3DV_13900 [XIA48869.1]; ACF3DV_04050 [XIA47092.1]; ACF3DV_25345 [XIA44965.1]; ACF3DV_18505 [XIA43719.1]
GT1 (7): ACF3DV_27590 [XIA45370.1]; ACF3DV_27275 [XIA45310.1]; ACF3DV_12755 [XIA48656.1]; ACF3DV_27595 [XIA45371.1]; ACF3DV_30625 [XIA45928.1]; ACF3DV_00600 [XIA46449.1]; ACF3DV_33695 [XIA49587.1]
GT2 (50): ACF3DV_27605 [XIA45373.1]; ACF3DV_05645 (HpsE) [XIA49287.1]; ACF3DV_09345 [XIA48047.1]; ACF3DV_14980 [XIA49071.1]; ACF3DV_12330 [XIA48579.1]; ACF3DV_19400 [XIA43887.1]; ACF3DV_28260 [XIA45495.1]; ACF3DV_29865 [XIA45786.1]; ACF3DV_23070 [XIA44556.1]; ACF3DV_23630 [XIA44655.1]; ACF3DV_05680 [XIA47384.1]; ACF3DV_09285 [XIA48036.1]; ACF3DV_18340 [XIA43686.1]; ACF3DV_02110 [XIA46729.1]; ACF3DV_04100 [XIA47102.1]; ACF3DV_05660 [XIA47380.1]; ACF3DV_18345 [XIA43687.1]; ACF3DV_09350 [XIA48048.1]; ACF3DV_13525 [XIA48796.1]; ACF3DV_28270 [XIA45497.1]; ACF3DV_16115 [XIA43275.1]; ACF3DV_13560 [XIA48803.1]; ACF3DV_31725 (CruG) [XIA46127.1]; ACF3DV_17980 (HpsN) [XIA43620.1]; ACF3DV_18380 [XIA43694.1]; ACF3DV_13610 [XIA48813.1]; ACF3DV_02565 [XIA46814.1]; ACF3DV_17870 [XIA43601.1]; ACF3DV_20075 [XIA44009.1]; ACF3DV_20030 [XIA44000.1]; ACF3DV_18370 [XIA43692.1]; ACF3DV_20055 [XIA44005.1]; ACF3DV_13420 [XIA48775.1]; ACF3DV_17605 [XIA49408.1]; ACF3DV_05655 [XIA47379.1]; ACF3DV_23615 [XIA44654.1]; ACF3DV_19700 [XIA43943.1]; ACF3DV_11070 [XIA48358.1]; ACF3DV_29230 [XIA45670.1]; ACF3DV_29875 [XIA45788.1]; ACF3DV_18360 [XIA43690.1]; ACF3DV_26720 [XIA45214.1]; ACF3DV_04430 [XIA47160.1]; ACF3DV_09335 [XIA48045.1]; ACF3DV_29375 [XIA45697.1]; ACF3DV_32665 [XIA49545.1]; ACF3DV_23560 [XIA44644.1]; ACF3DV_05650 (HpsE) [XIA49288.1]; ACF3DV_09370 [XIA48051.1]; ACF3DV_23565 [XIA44645.1]
GT2+GT2 (1): ACF3DV_10270 [XIA48214.1]
GT4 (67): ACF3DV_01930 [XIA46696.1]; ACF3DV_21145 [XIA44203.1]; ACF3DV_17975 (HpsO) [XIA49413.1]; ACF3DV_21510 [XIA44270.1]; ACF3DV_01880 [XIA46686.1]; ACF3DV_17865 [XIA43600.1]; ACF3DV_13620 [XIA48815.1]; ACF3DV_14295 [XIA48941.1]; ACF3DV_20045 [XIA44003.1]; ACF3DV_13745 [XIA48839.1]; ACF3DV_19395 [XIA43886.1]; ACF3DV_01405 [XIA46600.1]; ACF3DV_29850 [XIA45783.1]; ACF3DV_29845 [XIA45782.1]; ACF3DV_01320 [XIA46585.1]; ACF3DV_16335 [XIA43315.1]; ACF3DV_21100 [XIA44194.1]; ACF3DV_09355 [XIA48049.1]; ACF3DV_01860 [XIA46682.1]; ACF3DV_20065 [XIA44007.1]; ACF3DV_11835 [XIA48490.1]; ACF3DV_29840 [XIA45781.1]; ACF3DV_18725 [XIA43760.1]; ACF3DV_01940 [XIA46698.1]; ACF3DV_22050 [XIA44365.1]; ACF3DV_13650 [XIA48821.1]; ACF3DV_18680 [XIA43751.1]; ACF3DV_13655 [XIA48822.1]; ACF3DV_31685 [XIA46119.1]; ACF3DV_31755 [XIA46133.1]; ACF3DV_29905 [XIA45794.1]; ACF3DV_23595 [XIA44651.1]; ACF3DV_30480 [XIA45901.1]; ACF3DV_22045 [XIA44364.1]; ACF3DV_09310 [XIA48041.1]; ACF3DV_01885 [XIA46687.1]; ACF3DV_19365 (GlF) [XIA43880.1]; ACF3DV_17875 [XIA49412.1]; ACF3DV_31765 [XIA46135.1]; ACF3DV_13000 [XIA48701.1]; ACF3DV_01840 [XIA46678.1]; ACF3DV_00685 [XIA46465.1]; ACF3DV_13640 [XIA48819.1]; ACF3DV_22085 [XIA44372.1]; ACF3DV_13630 [XIA48817.1]; ACF3DV_25725 [XIA45030.1]; ACF3DV_22065 [XIA44368.1]; ACF3DV_17935 (HpsP) [XIA43612.1]; ACF3DV_29870 [XIA45787.1]; ACF3DV_18365 [XIA43691.1]; ACF3DV_23065 [XIA44555.1]; ACF3DV_10535 (fragment) [XIA48261.1]; ACF3DV_27600 [XIA45372.1]; ACF3DV_31795 [XIA46141.1]; ACF3DV_31630 [XIA46109.1]; ACF3DV_19455 [XIA43898.1]; ACF3DV_18730 [XIA43761.1]; ACF3DV_01925 [XIA46695.1]; ACF3DV_21810 [XIA44323.1]; ACF3DV_23590 [XIA44650.1]; ACF3DV_29900 [XIA45793.1]; ACF3DV_11455 [XIA48423.1]; ACF3DV_09340 (fragment) [XIA48046.1]; ACF3DV_13660 [XIA48823.1]; ACF3DV_13615 [XIA48814.1]; ACF3DV_29860 [XIA45785.1]; ACF3DV_01395 [XIA46598.1]
GT4+GT4 (1): ACF3DV_16000 [XIA43254.1]
GT5 (2): ACF3DV_14655 (GlgA) [XIA49008.1]; ACF3DV_30760 (GlgA) [XIA45955.1]
GT8 (1): ACF3DV_09330 [XIA48044.1]
GT9 (2): ACF3DV_09775 [XIA48127.1]; ACF3DV_18690 [XIA43753.1]
GT14 (1): ACF3DV_31780 [XIA46138.1]
GT19 (1): ACF3DV_10500 (LpxB) [XIA48254.1]
GT21 (1): ACF3DV_12215 [XIA48558.1]
GT25 (1): ACF3DV_23605 [XIA44653.1]
GT26 (6): ACF3DV_13505 [XIA48792.1]; ACF3DV_20025 (fragment) [XIA43999.1]; ACF3DV_31800 [XIA49533.1]; ACF3DV_23805 [XIA44687.1]; ACF3DV_17295 [XIA43495.1]; ACF3DV_23640 [XIA44657.1]
GT28 (3): ACF3DV_24845 (fragment) [XIA44879.1]; ACF3DV_24840 [XIA44878.1]; ACF3DV_01165 (MurG) [XIA46555.1]
GT35 (3): ACF3DV_21055 (GlgP) [XIA44186.1]; ACF3DV_05580 (GlgP) [XIA47366.1]; ACF3DV_22645 [XIA44478.1]
GT39 (1): ACF3DV_05290 [XIA47313.1]
GT41 (2): ACF3DV_32760 [XIA46315.1]; ACF3DV_22950 [XIA44537.1]
GT51 (3): ACF3DV_05365 [XIA47328.1]; ACF3DV_28680 (PbpC) [XIA45567.1]; ACF3DV_06005 [XIA47444.1]
GT119 (2): ACF3DV_15430 [XIA49155.1]; ACF3DV_23405 (RodA) [XIA44617.1]
GT121 (2): ACF3DV_31785 [XIA46139.1]; ACF3DV_14785 [XIA49033.1]
GTnc (16): ACF3DV_00410 [XIA46416.1]; ACF3DV_01385 [XIA46596.1]; ACF3DV_08675 [XIA47920.1]; ACF3DV_21515 [XIA44271.1]; ACF3DV_13665 [XIA48824.1]; ACF3DV_08655 [XIA47918.1]; ACF3DV_10275 [XIA48215.1]; ACF3DV_02570 [XIA46815.1]; ACF3DV_20035 [XIA44001.1]; ACF3DV_24035 [XIA44730.1]; ACF3DV_24050 [XIA44733.1]; ACF3DV_18700 [XIA43755.1]; ACF3DV_13670 [XIA48825.1]; ACF3DV_01850 [XIA46680.1]; ACF3DV_08470 [XIA47884.1]; ACF3DV_20050 [XIA44004.1]
CE4 (2): ACF3DV_27450 [XIA45343.1]; ACF3DV_08680 [XIA47921.1]
CE9 (1): ACF3DV_09870 (NagA) [XIA48144.1]
CE11 (1): ACF3DV_10515 (LpxC) [XIA48257.1]
CEnc (2): ACF3DV_23215 [XIA44584.1]; ACF3DV_32820 [XIA46325.1]
CBM8+GH51 (1): ACF3DV_31770 [XIA46136.1]
CBM13+CBM13 (1): ACF3DV_24895 [XIA44888.1]
CBM48+GH13 (6): ACF3DV_33525 (GlgX) [XIA49799.1]; ACF3DV_10940 [XIA48334.1]; ACF3DV_03060 (GlgX) [XIA46909.1]; ACF3DV_03065 (TreZ) [XIA46910.1]; ACF3DV_25625 (GlgB) [XIA49486.1]; ACF3DV_17820 [XIA43591.1]
CBM50 (2): ACF3DV_09750 [XIA49332.1]; ACF3DV_32200 [XIA46215.1]
CBM50+CBM50 (1): ACF3DV_04915 [XIA47249.1]